2763669.3 (emmamglass/ProbioticsAndWomensHealth): Glycolysis / Gluconeogenesis
Organism: Qiania dongpingensis
31 reactions and 42 genes.
The model file names no subsystems; reactions are grouped by the subsystem or pathway that their identifiers have in BiGG, VMH, KEGG or MetaCyc, so a group may be only a fragment of its pathway.
Gene identifiers with a prefix, such as cbe:Cbei_4415, appear to be sequence matches in KEGG and can belong to other species.

reaction | equation | compartment | EC | gene rule | PMID
rxn15095_c: Alpha-D-Glucose-1-Phosphate Phosphohydrolase | Glucose-1-phosphate + H2O => ALPHA-D-GLUCOSE + Phosphate | cytosol | 3.1.3.10 | cbe:Cbei_4415 | -
rxn38359_c: ATP:alpha-D-glucose 6-phosphotransferase | ATP + ALPHA-D-GLUCOSE <=> 6-O-phosphonato-alpha-D-glucopyranose + ADP + H+ | cytosol | 2.7.1.1, 2.7.1.2 | toc:Toce_1809 or masw:AM586_23275 or lacy:A4V08_19865 | -
rxn38399_c: RXN-6182 | 6-O-phosphonato-alpha-D-glucopyranose <=> 6-O-phosphonato-beta-D-fructofuranose | cytosol | 5.3.1.9 | cso:CLS_00200 | -
rxn38004_c: 6-phosphofructokinase | ATP + 6-O-phosphonato-beta-D-fructofuranose <=> ADP + H+ + 1,6-di-O-phosphonato-beta-D-fructofuranose | cytosol | 2.7.1.11 | csh:Closa_1090 or lacy:A4V08_15790 or cso:CLS_19910 | -
rxn38097_c: 1,6-Diphosphofructose aldolase | 1,6-di-O-phosphonato-beta-D-fructofuranose <=> Glycerone-phosphate + Glyceraldehyde3-phosphate | cytosol | 4.1.2.13 | arf:AR1Y2_3109 or csci:HDCHBGLK_00654 or phx:KGNDJEFE_00256 or cls:CXIVA_15500 | -
rxn33035_c: Triosephosphate Isomerase | Glyceraldehyde3-phosphate <=> Glycerone-phosphate | cytosol | 5.3.1.1 | byl:A4V09_03940 | -
rxn38113_c: 3-phosphoglyceraldehyde dehydrogenase | NAD + Phosphate + Glyceraldehyde3-phosphate <=> 1,3-Bisphospho-D-glycerate + NADH + H+ | cytosol | 1.2.1.12, 1.2.1.59 | csci:HDCHBGLK_03161 | -
rxn38257_c: 3-PGK | ATP + 3-Phosphoglycerate <=> ADP + 1,3-Bisphospho-D-glycerate | cytosol | 2.7.2.3 | bprl:CL2_29540 or dsd:GD606_04755 | -
rxn15952_c: Adp:D-Fructose-6-Phosphate 1-Phosphotransferase | ADP + 6-O-phosphonato-beta-D-fructofuranose <=> AMP + 2 H+ + 1,6-di-O-phosphonato-beta-D-fructofuranose | cytosol | 2.7.1.146 | csci:HDCHBGLK_00653 | -
rxn15953_c: ADP:D-glucose 6-phosphotransferase | ADP + ALPHA-D-GLUCOSE <=> AMP + 2 H+ + 6-O-phosphonato-alpha-D-glucopyranose | cytosol | 2.7.1.147 | csci:HDCHBGLK_00653 | -
rxn06860_c: Protein-N(pai)-phosphohistidine:sugar N(pai)-phosphotransferase | Ursin + Protein N-pros-phosphohistidine <=> Arbutin-6P + Protein histidine | cytosol | 2.7.1.69 | cbei:LF65_00757 or ear:CCG33668 | -
rxn03481_c: Arbutin 6-phosphate glucohydrolase | Arbutin-6P + H2O <=> Quinol + beta-D-Glucose 6-phosphate | cytosol | 3.2.1.86 | tsg:HLK68_07860 | -
rxn33404_c: Glucokinase | ATP + beta-D-Glucose <=> ADP + H+ + beta-D-Glucose 6-phosphate | cytosol | 2.7.1.1, 2.7.1.2 | toc:Toce_1809 or masw:AM586_23275 or lacy:A4V08_19865 | -
rxn34220_c: Glucose-6-Phosphate Isomerase | D-glucose-6-phosphate <=> beta-D-Glucose 6-phosphate | cytosol | 5.1.3.15, 5.3.1.9 | cso:CLS_00200 | -
rxn33486_c: Glucose-6-Phosphate Isomerase | beta-D-Glucose 6-phosphate <=> D-fructose-6-phosphate | cytosol | 5.3.1.9 | cso:CLS_00200 | -
rxn15954_c: Adp:D-Glucose 6-Phosphotransferase | ADP + beta-D-Glucose <=> AMP + 2 H+ + beta-D-Glucose 6-phosphate | cytosol | 2.7.1.147 | csci:HDCHBGLK_00653 | -
rxn03482_c: Salicin 6-phosphate glucohydrolase | Salicin-6P + H2O <=> Saligenin + beta-D-Glucose 6-phosphate | cytosol | 3.2.1.86 | tsg:HLK68_07860 | -
rxn06678_c: Protein-N(pai)-phosphohistidine:sugar N(pai)-phosphotransferase | Salicin + Protein N-pros-phosphohistidine <=> Salicin-6P + Protein histidine | cytosol | 2.7.1.69 | cbei:LF65_00757 or ear:CCG33668 | -
rxn38034_c: ALCOHOL-DEHYDROG-RXN | Ethanol + NAD <=> NADH + H+ + Acetaldehyde | cytosol | 1.1.1.1, 1.1.1.71 | csci:HDCHBGLK_00499 or llr:llh_4810 or sth:STH2049 or bip:Bint_0115 or sbu:SpiBuddy_2716 or bfr:BF1290 | -
rxn31362_c: Aldehyde Dehydrogenase, Putative (Aldh) | H2O + NAD + Acetaldehyde <=> NADH + Acetate + 2 H+ | cytosol | 1.2.1.3, 1.2.1.5 | blau:DQQ01_10875 | -
rxn30338_c: Acetyl-Coa Synthetase | ATP + CoA + Acetate => PPi + AMP + Acetyl-CoA + H+ | cytosol | 6.2.1.1 | rch:RUM_09930 | -
rxn35453_c: pyruvate synthase | CoA + Pyruvate + 2 Oxidizedferredoxin <=> CO2 + Acetyl-CoA + H+ + 2 Reducedferredoxin | cytosol | 1.2.7.-, 1.2.7.1 | bhan:CGC63_11480 or aco:Amico_0513 or aco:Amico_0512 | -
rxn00519_c: Itp:Oxaloacetate Carboxy-Lyase (Adding Itp; Phosphoenolpyruvate-Forming) | Oxaloacetate + ITP => CO2 + Phosphoenolpyruvate + IDP | cytosol | 4.1.1.32 | tbm:BK010_04020 | -
rxn00305_c: Gtp:Oxaloacetate Carboxy-Lyase (Adding Gtp;Phosphoenolpyruvate-Forming) | Oxaloacetate + GTP <=> CO2 + GDP + Phosphoenolpyruvate | cytosol | 4.1.1.32 | tbm:BK010_04020 | -
rxn35242_c: ATP:pyruvate 2-O-phosphotransferase | ADP + Phosphoenolpyruvate + H+ <=> ATP + Pyruvate | cytosol | 2.7.1.40 | scc:Spico_0349 | -
rxn31361_c: pyruvate dehydrogenase E1 component alpha subunit | Pyruvate + TPP + H+ => CO2 + 2-Hydroxyethyl-ThPP | cytosol | 1.2.4.1, 2.2.1.6, 4.1.1.1 | hsd:SD1D_1860 or cpy:Cphy_3021 or dfg:B0537_06800 | -
rxn34240_c: (S)-Lactate:NAD+ oxidoreductase | L-Lactate + NAD <=> NADH + Pyruvate + H+ | cytosol | 1.1.1.27 | bpro:PMF13cell1_01950 | -
rxn35519_c: ATP:oxaloacetate carboxy-lyase (transphosphorylating) | ATP + Oxaloacetate <=> ADP + CO2 + Phosphoenolpyruvate | cytosol | 4.1.1.49 | csci:HDCHBGLK_00147 | -
rxn37953_c: 14-3-2-protein | 2-Phospho-D-glycerate <=> H2O + Phosphoenolpyruvate | cytosol | 4.2.1.11 | lacy:A4V08_08140 | -
rxn35234_c: 2-Phospho-D-glycerate 2,3-phosphomutase | 3-Phosphoglycerate <=> 2-Phospho-D-glycerate | cytosol | 5.4.2.1, 5.4.2.11, 5.4.2.12 | blau:DQQ01_06245 | -
rxn33867_c: Phosphoglucomutase | Glucose-1-phosphate <=> D-glucose-6-phosphate | cytosol | 5.4.2.2, 5.4.2.5 | salx:SALLE_v1c03860 or csci:HDCHBGLK_01294 | -